L-homocysteine biosynthesis in Dyella japonica A8

Class: Amino-acid biosynthesis. Proteins placed by automatic annotation (unreviewed entries).

Sub-pathway: L-homocysteine from S-adenosyl-L-homocysteine
Step 1 of 1: adenosylhomocysteinase (EC 3.13.2.1). Genes: ahcY (HY57_06175, A0A075JY95)
  S-adenosyl-L-homocysteine + H2O = L-homocysteine + adenosine [RHEA:21708]
